Photobacterium_phosphoreum_S49_bc44__testmultiplegenomes.RAST.fbamodel (TheMEMOLab/SalmonMicrobialGenomeAtlas_SMGA), a genome-scale metabolic model of Photobacterium phosphoreum: subsystems with one or two reactions
The model file names no subsystems; reactions are grouped by the subsystem or pathway that their identifiers have in BiGG, VMH, KEGG or MetaCyc, so a group may be only a fragment of its pathway.

glycerol-3-phosphate to cytochrome bo oxidase electron transfer
1. sn glycerol 3 phosphate ubiquinone 8 oxidoreductase, EC 1.1.5.3, 1.1.99.5
   Glycerol-3-phosphate + Ubiquinone-8 => Glycerone-phosphate + Ubiquinol-8  (cytosol_0)
   Genes: Photobacterium_phosphoreum_S49_bc44__testmultiplegenomes.RAST.CDS.2034 or Photobacterium_phosphoreum_S49_bc44__testmultiplegenomes.RAST.CDS.3177 or (Photobacterium_phosphoreum_S49_bc44__testmultiplegenomes.RAST.CDS.3178 and (Photobacterium_phosphoreum_S49_bc44__testmultiplegenomes.RAST.CDS.3180 or Photobacterium_phosphoreum_S49_bc44__testmultiplegenomes.RAST.CDS.3179))
2. anaerobic glycerol 3 phosphate dehydrogenase, EC 1.1.5.3, 1.1.99.5
   Glycerol-3-phosphate + 2-Demethylmenaquinone 8 => Glycerone-phosphate + 2-Demethylmenaquinol 8  (cytosol_0)
   Genes: Photobacterium_phosphoreum_S49_bc44__testmultiplegenomes.RAST.CDS.2034 or (Photobacterium_phosphoreum_S49_bc44__testmultiplegenomes.RAST.CDS.3178 and (Photobacterium_phosphoreum_S49_bc44__testmultiplegenomes.RAST.CDS.3180 or Photobacterium_phosphoreum_S49_bc44__testmultiplegenomes.RAST.CDS.3179))

(aminomethyl)phosphonate degradation
1. diphosphate phosphohydrolase, EC 3.6.1.1
   H2O + PPi => 2 Phosphate + H+  (cytosol_0)
   Genes: Photobacterium_phosphoreum_S49_bc44__testmultiplegenomes.RAST.CDS.1588 or Photobacterium_phosphoreum_S49_bc44__testmultiplegenomes.RAST.CDS.35

Taurine and hypotaurine metabolism
1. ATP:acetate phosphotransferase, EC 2.7.2.1, 2.7.2.15
   ATP + Acetate <=> ADP + Acetylphosphate  (cytosol_0)
   Genes: Photobacterium_phosphoreum_S49_bc44__testmultiplegenomes.RAST.CDS.4082 or Photobacterium_phosphoreum_S49_bc44__testmultiplegenomes.RAST.CDS.2726 or Photobacterium_phosphoreum_S49_bc44__testmultiplegenomes.RAST.CDS.4081
2. acetyl CoA phosphate acetyltransferase, EC 2.3.1.8
   Phosphate + Acetyl-CoA <=> CoA + Acetylphosphate  (cytosol_0)
   Genes: Photobacterium_phosphoreum_S49_bc44__testmultiplegenomes.RAST.CDS.2725

mixed acid fermentation
1. Formate-hydrogen lyase
   Formate + H+ => CO2 + H2  (cytosol_0)
   Genes: Photobacterium_phosphoreum_S49_bc44__testmultiplegenomes.RAST.CDS.4349 or Photobacterium_phosphoreum_S49_bc44__testmultiplegenomes.RAST.CDS.4351 or Photobacterium_phosphoreum_S49_bc44__testmultiplegenomes.RAST.CDS.4350 or (Photobacterium_phosphoreum_S49_bc44__testmultiplegenomes.RAST.CDS.4352 or Photobacterium_phosphoreum_S49_bc44__testmultiplegenomes.RAST.CDS.4353)

glycerol degradation I
1. glycerol transport in/out via diffusion reversible
   Glycerol [cytosol_0] <=> Glycerol [extracellular_0]
   Genes: Photobacterium_phosphoreum_S49_bc44__testmultiplegenomes.RAST.CDS.2130 or Photobacterium_phosphoreum_S49_bc44__testmultiplegenomes.RAST.CDS.791

1,3-propanediol biosynthesis (engineered)
1. D-glucose transport in via proton symport
   D-Glucose [extracellular_0] + H+ [extracellular_0] => D-Glucose [cytosol_0] + H+ [cytosol_0]
   Genes: Photobacterium_phosphoreum_S49_bc44__testmultiplegenomes.RAST.CDS.4002 or Photobacterium_phosphoreum_S49_bc44__testmultiplegenomes.RAST.CDS.4003

Carbon fixation pathways in prokaryotes
1. propanoyl CoA NADP plus 2 oxidoreductase, EC 1.3.1.-, 1.3.1.84
   NADPH + Acrylyl-CoA <=> NADP + Propionyl-CoA  (cytosol_0)
   Genes: Photobacterium_phosphoreum_S49_bc44__testmultiplegenomes.RAST.CDS.1932
2. Succinate:(acceptor) oxidoreductase, EC 1.3.99.1
   FAD + Succinate + H+ => Fumarate + FADH2  (cytosol_0)
   Genes: Photobacterium_phosphoreum_S49_bc44__testmultiplegenomes.RAST.CDS.893 or Photobacterium_phosphoreum_S49_bc44__testmultiplegenomes.RAST.CDS.894 or Photobacterium_phosphoreum_S49_bc44__testmultiplegenomes.RAST.CDS.1667 or Photobacterium_phosphoreum_S49_bc44__testmultiplegenomes.RAST.CDS.1668

superoxide radicals degradation
1. Superoxide:superoxide oxidoreductase, EC 1.15.1.1
   O2 + H2O2 => 2 H+ + 2 O2-  (cytosol_0)
   Genes: (Photobacterium_phosphoreum_S49_bc44__testmultiplegenomes.RAST.CDS.213 or Photobacterium_phosphoreum_S49_bc44__testmultiplegenomes.RAST.CDS.4586) or Photobacterium_phosphoreum_S49_bc44__testmultiplegenomes.RAST.CDS.2961

ATP biosynthesis
1. F1 ATPase, EC 3.6.3.14, 7.1.2.2
   ADP [cytosol_0] + Phosphate [cytosol_0] + 4 H+ [extracellular_0] <=> H2O [cytosol_0] + ATP [cytosol_0] + 3 H+ [cytosol_0]
   Genes: (Photobacterium_phosphoreum_S49_bc44__testmultiplegenomes.RAST.CDS.1888 or Photobacterium_phosphoreum_S49_bc44__testmultiplegenomes.RAST.CDS.4030 or Photobacterium_phosphoreum_S49_bc44__testmultiplegenomes.RAST.CDS.1889) or (Photobacterium_phosphoreum_S49_bc44__testmultiplegenomes.RAST.CDS.1890 or Photobacterium_phosphoreum_S49_bc44__testmultiplegenomes.RAST.CDS.4031) or ((Photobacterium_phosphoreum_S49_bc44__testmultiplegenomes.RAST.CDS.4029 or Photobacterium_phosphoreum_S49_bc44__testmultiplegenomes.RAST.CDS.1887) and (Photobacterium_phosphoreum_S49_bc44__testmultiplegenomes.RAST.CDS.1884 or Photobacterium_phosphoreum_S49_bc44__testmultiplegenomes.RAST.CDS.4025) and (Photobacterium_phosphoreum_S49_bc44__testmultiplegenomes.RAST.CDS.4027 or Photobacterium_phosphoreum_S49_bc44__testmultiplegenomes.RAST.CDS.4028 or Photobacterium_phosphoreum_S49_bc44__testmultiplegenomes.RAST.CDS.1886) and (Photobacterium_phosphoreum_S49_bc44__testmultiplegenomes.RAST.CDS.4024 or Photobacterium_phosphoreum_S49_bc44__testmultiplegenomes.RAST.CDS.1883) and Photobacterium_phosphoreum_S49_bc44__testmultiplegenomes.RAST.CDS.1892 and (Photobacterium_phosphoreum_S49_bc44__testmultiplegenomes.RAST.CDS.4026 or Photobacterium_phosphoreum_S49_bc44__testmultiplegenomes.RAST.CDS.1885)) or (Photobacterium_phosphoreum_S49_bc44__testmultiplegenomes.RAST.CDS.1891 or Photobacterium_phosphoreum_S49_bc44__testmultiplegenomes.RAST.CDS.4032)

superpathway of methylglyoxal degradation
1. D-lactate dehydrogenase, EC 1.1.-.-, 1.1.2.4, 1.1.5.-
   D-Lactate + Ubiquinone-8 => Pyruvate + Ubiquinol-8  (cytosol_0)
   Genes: Photobacterium_phosphoreum_S49_bc44__testmultiplegenomes.RAST.CDS.3084

aerobic respiration I (cytochrome c)
1. dihydronicotinamide adenine dinucleotide coenzyme Q reductase, EC 1.6.5.2, 1.6.5.3, 1.6.5.9
   NADH + H+ + Ubiquinone-8 => NAD + Ubiquinol-8  (cytosol_0)
   Genes: (Photobacterium_phosphoreum_S49_bc44__testmultiplegenomes.RAST.CDS.3227 or Photobacterium_phosphoreum_S49_bc44__testmultiplegenomes.RAST.CDS.3036 or Photobacterium_phosphoreum_S49_bc44__testmultiplegenomes.RAST.CDS.3035 or Photobacterium_phosphoreum_S49_bc44__testmultiplegenomes.RAST.CDS.669 or Photobacterium_phosphoreum_S49_bc44__testmultiplegenomes.RAST.CDS.668 or Photobacterium_phosphoreum_S49_bc44__testmultiplegenomes.RAST.CDS.1270) or (Photobacterium_phosphoreum_S49_bc44__testmultiplegenomes.RAST.CDS.76 or Photobacterium_phosphoreum_S49_bc44__testmultiplegenomes.RAST.CDS.75)
2. fumarate reductase complex ie FRD involved in anaerobic respiration repressed in aerobic respiration, EC 1.3.5.1, 1.3.99.1
   Succinate + Ubiquinone-8 => Fumarate + Ubiquinol-8  (cytosol_0)
   Genes: Photobacterium_phosphoreum_S49_bc44__testmultiplegenomes.RAST.CDS.1665 or (Photobacterium_phosphoreum_S49_bc44__testmultiplegenomes.RAST.CDS.1667 and Photobacterium_phosphoreum_S49_bc44__testmultiplegenomes.RAST.CDS.1668 and Photobacterium_phosphoreum_S49_bc44__testmultiplegenomes.RAST.CDS.894 and Photobacterium_phosphoreum_S49_bc44__testmultiplegenomes.RAST.CDS.893) or Photobacterium_phosphoreum_S49_bc44__testmultiplegenomes.RAST.CDS.890 or (Photobacterium_phosphoreum_S49_bc44__testmultiplegenomes.RAST.CDS.892 or Photobacterium_phosphoreum_S49_bc44__testmultiplegenomes.RAST.CDS.891) or Photobacterium_phosphoreum_S49_bc44__testmultiplegenomes.RAST.CDS.1666

sedoheptulose bisphosphate bypass
1. ATP:Sedoheptulose 7-phosphate 1-phosphotransferase, EC 2.7.1.11
   ATP + Sedoheptulose7-phosphate => ADP + H+ + Sedoheptulose 1,7-bisphosphate  (cytosol_0)
   Genes: Photobacterium_phosphoreum_S49_bc44__testmultiplegenomes.RAST.CDS.2119 or Photobacterium_phosphoreum_S49_bc44__testmultiplegenomes.RAST.CDS.2120

pentose phosphate pathway (oxidative branch) I
1. D glucose 6 phosphate NADP plus 1 oxidoreductase, EC 1.1.1.363, 1.1.1.49
   NADP + D-glucose-6-phosphate => NADPH + H+ + 6-phospho-D-glucono-1-5-lactone  (cytosol_0)
   Genes: Photobacterium_phosphoreum_S49_bc44__testmultiplegenomes.RAST.CDS.3208

Butanoate metabolism
1. S 2 Hydroxy 2 methyl 3 oxobutanoate carboxy lyase, EC 4.1.1.5
   H+ + (2S)-2-hydroxy-2-methyl-3-oxobutanoate => CO2 + (-)-acetoin  (cytosol_0)
   Genes: Photobacterium_phosphoreum_S49_bc44__testmultiplegenomes.RAST.CDS.3231
2. Acetoacetate:CoA ligase (AMP-forming), EC 6.2.1.16
   ATP + CoA + Acetoacetate => PPi + AMP + H+ + Acetoacetyl-CoA  (cytosol_0)
   Genes: Photobacterium_phosphoreum_S49_bc44__testmultiplegenomes.RAST.CDS.3969 or Photobacterium_phosphoreum_S49_bc44__testmultiplegenomes.RAST.CDS.865 or Photobacterium_phosphoreum_S49_bc44__testmultiplegenomes.RAST.CDS.1542 or Photobacterium_phosphoreum_S49_bc44__testmultiplegenomes.RAST.CDS.866

methanogenesis from H2 and CO2
1. rxn46184_c0, EC 1.2.7.12
   H2O + Formyl-methanofurans + 2 Oxidizedferredoxin <=> CO2 + H+ + Methanofurans + 2 Reducedferredoxin  (cytosol_0)
   Genes: Photobacterium_phosphoreum_S49_bc44__testmultiplegenomes.RAST.CDS.1254 or Photobacterium_phosphoreum_S49_bc44__testmultiplegenomes.RAST.CDS.3189

Biosynthesis of siderophore group nonribosomal peptides
1. Isochorismate pyruvate-hydrolase, EC 3.3.2.1
   H2O + Isochorismate => Pyruvate + 2,3-Dihydroxy-2,3-dihydrobenzoate  (cytosol_0)
   Genes: Photobacterium_phosphoreum_S49_bc44__testmultiplegenomes.RAST.CDS.3315 or Photobacterium_phosphoreum_S49_bc44__testmultiplegenomes.RAST.CDS.3281

Starch and sucrose metabolism
1. maltose glucohydrolase, EC 3.2.1.20
   H2O + Maltose => 2 D-Glucose  (cytosol_0)
   Genes: Photobacterium_phosphoreum_S49_bc44__testmultiplegenomes.RAST.CDS.3485

S-adenosyl-L-methionine cycle I
1. S ribosylhomocysteine lyase, EC 4.4.1.21
   S-Ribosylhomocysteine => Homocysteine + 4-5-dihydroxy-2-3-pentanedione  (cytosol_0)
   Genes: Photobacterium_phosphoreum_S49_bc44__testmultiplegenomes.RAST.CDS.2507

superpathway of (Kdo)2-lipid A biosynthesis
1. D arabinose 5 phosphate aldose ketose isomerase, EC 5.3.1.13
   D-Arabinose5-phosphate <=> D-Ribulose5-phosphate  (cytosol_0)
   Genes: Photobacterium_phosphoreum_S49_bc44__testmultiplegenomes.RAST.CDS.2789 or Photobacterium_phosphoreum_S49_bc44__testmultiplegenomes.RAST.CDS.2287

Lipid A-core biosynthesis (E. coli K-12)
1. heptosyltransferase I (LPS core synthesis), EC 2.4.-.-
   3 H+ + kdo2-lipid a + ADP-L-glycero-D-manno-heptose <=> ADP + heptosyl-kdo2-lipidA  (cytosol_0)
   Genes: Photobacterium_phosphoreum_S49_bc44__testmultiplegenomes.RAST.CDS.2090
2. heptosyltransferase II (LPS core synthesis), EC 2.-.-.-
   heptosyl-kdo2-lipidA + ADP-L-glycero-D-manno-heptose => ADP + heptosyl-heptosyl-kdo2-lipidA  (cytosol_0)
   Genes: unknown gene

2-deoxy-D-glucose 6-phosphate degradation
1. 2-deoxy-D-gluconate 3-dehydrogenase, EC 1.1.1.125
   NAD + 2-Deoxy-D-gluconate <=> NADH + H+ + 3-Dehydro-2-deoxy-D-gluconate  (cytosol_0)
   Genes: Photobacterium_phosphoreum_S49_bc44__testmultiplegenomes.RAST.CDS.4215

spermine and spermidine degradation I
1. Spermidine acetyltransferase, EC 2.3.1.57
   Acetyl-CoA + Spermidine => CoA + H+ + N1-Acetylspermidine  (cytosol_0)
   Genes: Photobacterium_phosphoreum_S49_bc44__testmultiplegenomes.RAST.CDS.3445

Inositol phosphate metabolism
1. 1D myo Inositol 1 phosphate phosphohydrolase, EC 3.1.3.25
   H2O + Inositol 1-phosphate => Phosphate + L-Inositol  (cytosol_0)
   Genes: Photobacterium_phosphoreum_S49_bc44__testmultiplegenomes.RAST.CDS.1240
2. 1D myo Inositol 4 phosphate phosphohydrolase, EC 3.1.3.25
   H2O + Inositol 4-phosphate => Phosphate + L-Inositol  (cytosol_0)
   Genes: Photobacterium_phosphoreum_S49_bc44__testmultiplegenomes.RAST.CDS.1240

sporopollenin precursors biosynthesis
1. lauroyl CoA hydrolase, EC 3.1.2.2
   H2O + Lauroyl-CoA => CoA + H+ + ddca  (cytosol_0)
   Genes: Photobacterium_phosphoreum_S49_bc44__testmultiplegenomes.RAST.CDS.995

Cyanoamino acid metabolism
1. (5-Glutamyl)-peptide:amino-acid 5-glutamyltransferase, EC 2.3.2.2
   L-Glutamate + L-3-Cyanoalanine <=> H2O + gamma-Glutamyl-beta-cyanoalanine  (cytosol_0)
   Genes: Photobacterium_phosphoreum_S49_bc44__testmultiplegenomes.RAST.CDS.1794

Phosphonate and phosphinate metabolism
1. (2-Aminoethyl)phosphonate:pyruvate aminotransferase, EC 2.6.1.37
   Pyruvate + Ciliatine <=> L-Alanine + Phosphonoacetaldehyde  (cytosol_0)
   Genes: Photobacterium_phosphoreum_S49_bc44__testmultiplegenomes.RAST.CDS.980
2. 2-Phosphonoacetaldehyde phosphonohydrolase, EC 3.11.1.1
   H2O + Phosphonoacetaldehyde => Phosphate + H+ + Acetaldehyde  (cytosol_0)
   Genes: Photobacterium_phosphoreum_S49_bc44__testmultiplegenomes.RAST.CDS.981

L-lysine biosynthesis I
1. L Aspartate 4 semialdehyde hydro lyase adding pyruvate and cyclizing, EC 4.2.1.52
   Pyruvate + L-Aspartate4-semialdehyde => 2 H2O + H+ + Dihydrodipicolinate  (cytosol_0)
   Genes: Photobacterium_phosphoreum_S49_bc44__testmultiplegenomes.RAST.CDS.2650

superpathway of phospholipid biosynthesis I (bacteria)
1. acyl CoA sn glycerol 3 phosphate 1 O acyltransferase, EC 2.3.1.15
   Glycerol-3-phosphate + strcoa => CoA + 1-octadecanoyl-sn-glycerol 3-phosphate  (cytosol_0)
   Genes: Photobacterium_phosphoreum_S49_bc44__testmultiplegenomes.RAST.CDS.2039 or Photobacterium_phosphoreum_S49_bc44__testmultiplegenomes.RAST.CDS.2038

Tyrosine metabolism
1. 5 Carboxymethyl 2 hydroxymuconate delta2 delta4 2 oxo delta3 isomerase, EC 5.3.3.10
   5-Carboxymethyl-2-hydroxymuconate <=> 5-Carboxy-2-oxohept-3-enedioate  (cytosol_0)
   Genes: Photobacterium_phosphoreum_S49_bc44__testmultiplegenomes.RAST.CDS.3316

Lipoic acid metabolism
1. ATP:lipoate adenylyltransferase, EC 2.7.7.63
   ATP + Lipoate => PPi + Lipoyl-AMP  (cytosol_0)
   Genes: Photobacterium_phosphoreum_S49_bc44__testmultiplegenomes.RAST.CDS.3750
2. ATP:lipoate adenylyltransferase, EC 2.7.7.63
   ATP + (R)-Lipoic acid => PPi + Lipoyl-AMP  (cytosol_0)
   Genes: Photobacterium_phosphoreum_S49_bc44__testmultiplegenomes.RAST.CDS.3750

Benzoate degradation
1. 2 hydroxymuconate semialdehyde formylhydrolase, EC 3.7.1.9
   Formate + H+ + Oxopent-4-enoate <=> H2O + 2-Hydroxymuconic semialdehyde  (cytosol_0)
   Genes: Photobacterium_phosphoreum_S49_bc44__testmultiplegenomes.RAST.CDS.3388
2. 4-Carboxymethylbut-3-en-4-olide enol-lactonohydrolase, EC 3.1.1.24
   H2O + 3-oxoadipate-enol-lactone => H+ + 3-Oxoadipate  (cytosol_0)
   Genes: Photobacterium_phosphoreum_S49_bc44__testmultiplegenomes.RAST.CDS.4516

rubber biosynthesis
1. Farnesyl diphosphate Isopentenyl diphosphate farnesyl cistransferase, EC 2.5.1.-
   Isopentenyldiphosphate + Farnesyldiphosphate => PPi + H+ + trans,trans,cis-Geranylgeranyl diphosphate  (cytosol_0)
   Genes: Photobacterium_phosphoreum_S49_bc44__testmultiplegenomes.RAST.CDS.2588 or Photobacterium_phosphoreum_S49_bc44__testmultiplegenomes.RAST.CDS.2589

glycerol degradation V
1. Phosphoenolpyruvate:glycerone phosphotransferase, EC 2.7.1.121
   Phosphoenolpyruvate + Glycerone <=> Pyruvate + Glycerone-phosphate  (cytosol_0)
   Genes: Photobacterium_phosphoreum_S49_bc44__testmultiplegenomes.RAST.CDS.1124

formaldehyde oxidation II (glutathione-dependent)
1. S-(hydroxymethyl)glutathione:NADP+ oxidoreductase, EC 1.1.1.284
   NADP + S-(Hydroxymethyl)glutathione <=> NADPH + H+ + S-Formylglutathione  (cytosol_0)
   Genes: Photobacterium_phosphoreum_S49_bc44__testmultiplegenomes.RAST.CDS.3223 or Photobacterium_phosphoreum_S49_bc44__testmultiplegenomes.RAST.CDS.1204

heterolactic fermentation
1. rxn11040, EC 1.1.1.343, 1.1.1.44
   NAD + 6-Phospho-D-gluconate => NADH + CO2 + D-Ribulose5-phosphate  (cytosol_0)
   Genes: Photobacterium_phosphoreum_S49_bc44__testmultiplegenomes.RAST.CDS.3210

adenosylcobalamin biosynthesis II (aerobic)
1. S-adenosyl-L-methionine:uroporphyrinogen-III C-methyltransferase, EC 2.1.1.107
   S-Adenosyl-L-methionine + UroporphyrinogenIII <=> S-Adenosyl-homocysteine + H+ + Precorrin 1  (cytosol_0)
   Genes: Photobacterium_phosphoreum_S49_bc44__testmultiplegenomes.RAST.CDS.1605 or Photobacterium_phosphoreum_S49_bc44__testmultiplegenomes.RAST.CDS.963 or Photobacterium_phosphoreum_S49_bc44__testmultiplegenomes.RAST.CDS.3258
2. S-adenosyl-L-methionine:precorrin-1 C-methyltransferase, EC 2.1.1.107
   S-Adenosyl-L-methionine + Precorrin 1 <=> S-Adenosyl-homocysteine + Precorrin 2  (cytosol_0)
   Genes: Photobacterium_phosphoreum_S49_bc44__testmultiplegenomes.RAST.CDS.1605 or Photobacterium_phosphoreum_S49_bc44__testmultiplegenomes.RAST.CDS.963 or Photobacterium_phosphoreum_S49_bc44__testmultiplegenomes.RAST.CDS.3258

D-Alanine metabolism
1. alanine racemase, EC 5.1.1.1
   L-Alanine <=> D-Alanine  (cytosol_0)
   Genes: Photobacterium_phosphoreum_S49_bc44__testmultiplegenomes.RAST.CDS.1632 or Photobacterium_phosphoreum_S49_bc44__testmultiplegenomes.RAST.CDS.3238
2. D-AlanineD-Alanine ligase (ADP-forming), EC 6.3.2.4
   ATP + 2 D-Alanine => ADP + Phosphate + H+ + Ala-Ala  (cytosol_0)
   Genes: Photobacterium_phosphoreum_S49_bc44__testmultiplegenomes.RAST.CDS.3363

Biosynthesis of unsaturated fatty acids
1. Stearoyl CoA hydrolase, EC 3.1.2.2
   H2O + strcoa => CoA + H+ + ocdca  (cytosol_0)
   Genes: Photobacterium_phosphoreum_S49_bc44__testmultiplegenomes.RAST.CDS.995

Tryptophan metabolism
1. rxn02989
   2-Amino-3-carboxymuconate semialdehyde => H2O + Quinolinate  (cytosol_0)
   Genes: unknown gene

ophiobolin F biosynthesis
1. geranylgeranyl diphosphate isopentenyl diphosphate transtransferase, EC 2.5.1.81
   Isopentenyldiphosphate + Geranylgeranyl diphosphate => PPi + H+ + pendp  (cytosol_0)
   Genes: Photobacterium_phosphoreum_S49_bc44__testmultiplegenomes.RAST.CDS.1580

enterobacterial common antigen biosynthesis
1. UDP N acetyl D glucosamine undecaprenyl phosphate N acetyl D glucosamine phosphotransferase, EC 2.7.8.33
   UDP-N-acetylglucosamine + Undecaprenylphosphate <=> UMP + Undecaprenyl diphospho N-acetyl-glucosamine  (cytosol_0)
   Genes: Photobacterium_phosphoreum_S49_bc44__testmultiplegenomes.RAST.CDS.1095

phenylmercury acetate degradation
1. Hg:NADP+ oxidoreductase, EC 1.16.1.1
   NADP + Hg <=> NADPH + H+ + Hg2+  (cytosol_0)
   Genes: Photobacterium_phosphoreum_S49_bc44__testmultiplegenomes.RAST.CDS.3343 or Photobacterium_phosphoreum_S49_bc44__testmultiplegenomes.RAST.CDS.3342

Selenocompound metabolism
1. ATP:selenide, water phosphotransferase, EC 2.7.9.3
   H2O + ATP + Selenide => Phosphate + AMP + 2 H+ + Selenophosphate  (cytosol_0)
   Genes: Photobacterium_phosphoreum_S49_bc44__testmultiplegenomes.RAST.CDS.2930

long-chain fatty acid activation
1. acyl coenzyme A ligase, EC 6.2.1.3
   ATP + CoA + ocdca => PPi + AMP + H+ + strcoa  (cytosol_0)
   Genes: Photobacterium_phosphoreum_S49_bc44__testmultiplegenomes.RAST.CDS.866 or Photobacterium_phosphoreum_S49_bc44__testmultiplegenomes.RAST.CDS.865 or Photobacterium_phosphoreum_S49_bc44__testmultiplegenomes.RAST.CDS.3969 or Photobacterium_phosphoreum_S49_bc44__testmultiplegenomes.RAST.CDS.1542
2. acyl coenzyme A ligase, EC 6.2.1.3
   ATP + CoA + Myristic acid => PPi + AMP + H+ + Myristoyl-CoA  (cytosol_0)
   Genes: Photobacterium_phosphoreum_S49_bc44__testmultiplegenomes.RAST.CDS.866 or Photobacterium_phosphoreum_S49_bc44__testmultiplegenomes.RAST.CDS.865 or Photobacterium_phosphoreum_S49_bc44__testmultiplegenomes.RAST.CDS.3969 or Photobacterium_phosphoreum_S49_bc44__testmultiplegenomes.RAST.CDS.1542

beta-Alanine metabolism
1. 3 aminopropanal NAD plus oxidoreductase, EC 1.2.1.-, 1.2.1.19, 1.2.1.3
   NADH + 2 H+ + beta-Alanine <=> H2O + NAD + 3-Aminopropanal  (cytosol_0)
   Genes: Photobacterium_phosphoreum_S49_bc44__testmultiplegenomes.RAST.CDS.3443
2. Pantoate beta alanine ligase AMP forming, EC 6.3.2.1
   ATP + beta-Alanine + Pantoate => PPi + AMP + 2 H+ + PAN  (cytosol_0)
   Genes: Photobacterium_phosphoreum_S49_bc44__testmultiplegenomes.RAST.CDS.2381 or Photobacterium_phosphoreum_S49_bc44__testmultiplegenomes.RAST.CDS.2380

Aminobenzoate degradation
1. 4-Nitrophenyl phosphate phosphohydrolase, EC 3.1.3.1, 3.1.3.2, 3.1.3.41
   H2O + 4-Nitrophenyl phosphate => Phosphate + PNP  (cytosol_0)
   Genes: Photobacterium_phosphoreum_S49_bc44__testmultiplegenomes.RAST.CDS.563

superpathway of histidine, purine, and pyrimidine biosynthesis
1. S dihydroorotate quinone oxidoreductase, EC 1.3.3.1, 1.3.5.2
   S-Dihydroorotate + Ubiquinone-8 => Orotate + Ubiquinol-8  (cytosol_0)
   Genes: Photobacterium_phosphoreum_S49_bc44__testmultiplegenomes.RAST.CDS.236

9-decynoate biosynthesis
1. acyl-[acyl-carrier-protein] synthetase  (n-C10:0), EC 6.2.1.20
   ATP + Decanoate + ACP => PPi + AMP + H+ + Decanoyl-ACP  (cytosol_0)
   Genes: (Photobacterium_phosphoreum_S49_bc44__testmultiplegenomes.RAST.CDS.3665 or Photobacterium_phosphoreum_S49_bc44__testmultiplegenomes.RAST.CDS.3666 or Photobacterium_phosphoreum_S49_bc44__testmultiplegenomes.RAST.CDS.2891 or Photobacterium_phosphoreum_S49_bc44__testmultiplegenomes.RAST.CDS.2892 or Photobacterium_phosphoreum_S49_bc44__testmultiplegenomes.RAST.CDS.2890) or (Photobacterium_phosphoreum_S49_bc44__testmultiplegenomes.RAST.CDS.4044 or Photobacterium_phosphoreum_S49_bc44__testmultiplegenomes.RAST.CDS.4043 or Photobacterium_phosphoreum_S49_bc44__testmultiplegenomes.RAST.CDS.3060)

pyruvate fermentation to ethanol II
1. pyruvate carboxy lyase acetaldehyde forming, EC 4.1.1.1
   Pyruvate + H+ => CO2 + Acetaldehyde  (cytosol_0)
   Genes: Photobacterium_phosphoreum_S49_bc44__testmultiplegenomes.RAST.CDS.4072

superpathway of purine nucleotides de novo biosynthesis II
1. glycinamide ribonucleotide transformylase, EC 2.1.2.-
   ATP + Formate + GAR => ADP + Phosphate + H+ + N-Formyl-GAR  (cytosol_0)
   Genes: Photobacterium_phosphoreum_S49_bc44__testmultiplegenomes.RAST.CDS.135

thiamine diphosphate biosynthesis I (E. coli)
1. thiamin phosphate synthase, EC 2.5.1.3
   2 H+ + 4-Amino-2-methyl-5-diphosphomethylpyrimidine + (2R,5Z)-4-methyl-5-[2-(phosphonatooxy)ethylidene]-2,5-dihydro-1,3-thiazole-2-carboxylate => CO2 + PPi + Thiamine phosphate  (cytosol_0)
   Genes: Photobacterium_phosphoreum_S49_bc44__testmultiplegenomes.RAST.CDS.1838 or Photobacterium_phosphoreum_S49_bc44__testmultiplegenomes.RAST.CDS.4568

base-degraded thiamine salvage
1. 4-amino-5-aminomethyl-2-methylpyrimidine aminohydrolase, EC 3.5.99.2
   H2O + H+ + (4-amino-2-methylpyrimidin-5-yl)methanaminium <=> NH3 + Toxopyrimidine  (cytosol_0)
   Genes: Photobacterium_phosphoreum_S49_bc44__testmultiplegenomes.RAST.CDS.4570

thiazole biosynthesis II (aerobic bacteria)
1. ATP:[ThiS] adenylyltransferase, EC 2.7.7.73, 2.7.7.M15
   PPi + Adenylated-ThiS-Proteins => ATP + C-terminal Gly-Gly residue  (cytosol_0)
   Genes: Photobacterium_phosphoreum_S49_bc44__testmultiplegenomes.RAST.CDS.1837
2. thiazole synthase, EC 2.8.1.10
   2 H2O + H+ + (2R,5Z)-4-methyl-5-[2-(phosphonatooxy)ethylidene]-2,5-dihydro-1,3-thiazole-2-carboxylate + C-terminal Gly-Gly residue => 1-deoxy-D-xylulose5-phosphate + Iminoglycine + C-terminal Gly-NH-CH(2)-C(O)SH residue  (cytosol_0)
   Genes: Photobacterium_phosphoreum_S49_bc44__testmultiplegenomes.RAST.CDS.1835

bis(guanylyl molybdenum cofactor) biosynthesis
1. rxn41683_c0
   H+ + Molybdopterin + Mo-molybdopterin <=> H2O + bis(molybdenum cofactor)  (cytosol_0)
   Genes: Photobacterium_phosphoreum_S49_bc44__testmultiplegenomes.RAST.CDS.304
2. rxn44539_c0, EC 2.7.7.77
   2 GTP + bis(molybdenum cofactor) <=> 2 PPi + bis(guanylyl molybdopterin) cofactor  (cytosol_0)
   Genes: Photobacterium_phosphoreum_S49_bc44__testmultiplegenomes.RAST.CDS.304

L-lysine degradation VII
1. RXN-8243
   H2O2 + 2-Oxo-6-aminocaproate => H2O + CO2 + 5-Aminopentanoate  (cytosol_0)
   Genes: unknown gene

cytidylyl molybdenum cofactor biosynthesis
1. molybdenum cofactor cytidylyltransferase, EC 2.7.7.76
   CTP + Mo-molybdopterin <=> PPi + MCD  (cytosol_0)
   Genes: Photobacterium_phosphoreum_S49_bc44__testmultiplegenomes.RAST.CDS.4240

prenylated FMNH2 biosynthesis
1. rxn46694_c0, EC 2.5.1.129
   FMNH2 + DMAP <=> Phosphate + 3,3,4,5-tetramethyl-7-[(2S,3S,4R)-2,3,4-trihydroxy-5-(phosphonatooxy)pentyl]-2,3-dihydro-1H,7H-naphtho[1,8-fg]pteridine-9,11(8H,10H)-dione  (cytosol_0)
   Genes: Photobacterium_phosphoreum_S49_bc44__testmultiplegenomes.RAST.CDS.1585

biotin biosynthesis II
1. L-lysine:8-amino-7-oxononanoate aminotransferase, EC 2.6.1.105
   L-Lysine + 8-Amino-7-oxononanoate <=> 7-8-Diaminononanoate + Allysine  (cytosol_0)
   Genes: Photobacterium_phosphoreum_S49_bc44__testmultiplegenomes.RAST.CDS.600

thiazole biosynthesis I (facultative anaerobic bacteria)
1. rxn42709_c0, EC 4.1.99.19
   NADPH + S-Adenosyl-L-methionine + L-Tyrosine <=> NADP + L-Methionine + p-Cresol + 5'-Deoxyadenosine + Iminoglycine  (cytosol_0)
   Genes: Photobacterium_phosphoreum_S49_bc44__testmultiplegenomes.RAST.CDS.1834 or Photobacterium_phosphoreum_S49_bc44__testmultiplegenomes.RAST.CDS.1833

guanylyl molybdenum cofactor biosynthesis
1. MobA, EC 2.7.7.77
   GTP + Mo-molybdopterin <=> PPi + MGD  (cytosol_0)
   Genes: Photobacterium_phosphoreum_S49_bc44__testmultiplegenomes.RAST.CDS.304

pyruvate fermentation to acetate and lactate I
1. pyruvate:NAD+ 2-oxidoreductase (CoA-acetylating), EC 1.2.1.-, 1.2.1.M10, 1.2.4.1
   NAD + CoA + Pyruvate => NADH + CO2 + Acetyl-CoA  (cytosol_0)
   Genes: Photobacterium_phosphoreum_S49_bc44__testmultiplegenomes.RAST.CDS.2355 or Photobacterium_phosphoreum_S49_bc44__testmultiplegenomes.RAST.CDS.2357 or Photobacterium_phosphoreum_S49_bc44__testmultiplegenomes.RAST.CDS.2356

S-methyl-5'-thioadenosine degradation III
1. S methyl 5 thioadenosine amidohydrolase, EC 3.5.4.31
   H2O + H+ + 5-Methylthioadenosine => NH3 + 5'-Deoxy-5'-methylthioinosine  (cytosol_0)
   Genes: Photobacterium_phosphoreum_S49_bc44__testmultiplegenomes.RAST.CDS.4478 or Photobacterium_phosphoreum_S49_bc44__testmultiplegenomes.RAST.CDS.4477 or Photobacterium_phosphoreum_S49_bc44__testmultiplegenomes.RAST.CDS.3830

bis(tungstenpterin) cofactor biosynthesis
1. tungstate transport via ABC system (periplasm), EC 7.3.2.g
   H2O [cytosol_0] + ATP [cytosol_0] + tungstate [extracellular_0] => ADP [cytosol_0] + Phosphate [cytosol_0] + H+ [cytosol_0] + tungstate [cytosol_0]
   Genes: Photobacterium_phosphoreum_S49_bc44__testmultiplegenomes.RAST.CDS.303 or Photobacterium_phosphoreum_S49_bc44__testmultiplegenomes.RAST.CDS.302 or Photobacterium_phosphoreum_S49_bc44__testmultiplegenomes.RAST.CDS.301

methylerythritol phosphate pathway I
1. rxn43581_c0, EC 1.17.7.3
   H2O + 1-Hydroxy-2-methyl-2-butenyl 4-diphosphate + Oxidized-flavodoxins <=> 2 H+ + 2-C-methyl-D-erythritol2-4-cyclodiphosphate + Reduced-flavodoxins  (cytosol_0)
   Genes: Photobacterium_phosphoreum_S49_bc44__testmultiplegenomes.RAST.CDS.1221

UDP-N-acetyl-beta-L-fucosamine biosynthesis
1. UDP-2-acetamido-2,6-dideoxy-beta-L-talose 2-epimerase, EC 5.1.3.28
   UDP-2-acetamido-2,6-dideoxy-beta-L-talose <=> UDP-2-acetamido-2,6-dideoxy-L-galactose(2-)  (cytosol_0)
   Genes: Photobacterium_phosphoreum_S49_bc44__testmultiplegenomes.RAST.CDS.2833

lipoate biosynthesis and incorporation III (Bacillus)
1. octanoyl:GcvH transferase, EC 2.3.1.181
   Octanoyl-ACP + Gcv-H <=> H+ + ACP + N(6)-octanoyl-L-lysine residue  (cytosol_0)
   Genes: Photobacterium_phosphoreum_S49_bc44__testmultiplegenomes.RAST.CDS.2653

pyoverdine I biosynthesis
1. rxn42682_c0, EC 1.14.13.195
   NADPH + O2 + Ornithine <=> H2O + NADP + (2S)-2-azaniumyl-5-(hydroxyamino)pentanoate  (cytosol_0)
   Genes: Photobacterium_phosphoreum_S49_bc44__testmultiplegenomes.RAST.CDS.4502

iron reduction and absorption
1. Fe2 plus NAD plus oxidoreductase, EC 1.16.1.7
   H+ + NAD + 2 Fe2+ <=> NADH + 2 fe3  (cytosol_0)
   Genes: unknown gene